Path2Models BMID000000140638: Caprolactam degradation
Organism: Nematostella vectensis
2 reactions and 3 genes.
The model assigns no subsystems; reactions are grouped by the KEGG pathway of their KEGG reaction, so a group may be only a fragment of its pathway. Arrows are two-way because the pipeline did not curate directions.

- H2O + 2,3-didehydroadipoyl-CoA <-> 3-hydroxyadipyl-CoA in the intracellular. (3S)-3-hydroxyacyl-CoA hydro-lyase (EC 4.2.1.17), encoded by NEMVE_v1g108550 or NEMVE_v1g195800.
- H(+) + NADH(2-) + 3-oxoadipyl-CoA(5-) <-> 3-hydroxyadipyl-CoA + NAD(+) in the intracellular. (S)-3-hydroxyacyl-CoA:NAD+ oxidoreductase (EC 1.1.1.157, 1.1.1.35), encoded by NEMVE_v1g200530.

Genes: NEMVE_v1g108550, NEMVE_v1g195800, NEMVE_v1g200530